Glycolysis in Spirosoma montaniterrae

Class: Carbohydrate degradation. Proteins placed by automatic annotation (unreviewed entries).

Sub-pathway: D-glyceraldehyde 3-phosphate and glycerone phosphate from D-glucose
Step 3 of 4: 6-phosphofructokinase (EC 2.7.1.11). Genes: pfkA (AWR27_16360, A0A1P9WZH0)
  beta-D-fructose 6-phosphate + ATP = beta-D-fructose 1,6-bisphosphate + ADP + H(+) [RHEA:16109]
Step 4 of 4: fructose-bisphosphate aldolase (EC 4.1.2.13). Genes: AWR27_12675 (A0A1P9WXI2)
  beta-D-fructose 1,6-bisphosphate = D-glyceraldehyde 3-phosphate + dihydroxyacetone phosphate [RHEA:14729]

Sub-pathway: D-glyceraldehyde 3-phosphate from glycerone phosphate
Step 1 of 1: triose-phosphate isomerase (EC 5.3.1.1). Genes: tpiA (AWR27_20875, A0A1P9X1P0)
  D-glyceraldehyde 3-phosphate = dihydroxyacetone phosphate [RHEA:18585]

Sub-pathway: pyruvate from D-glyceraldehyde 3-phosphate
Step 2 of 5: phosphoglycerate kinase (EC 2.7.2.3). Genes: pgk (AWR27_11270, A0A1P9WWU8)
  (2R)-3-phosphoglycerate + ATP = (2R)-3-phospho-glyceroyl phosphate + ADP [RHEA:14801]
Step 3 of 5: phosphoglycerate mutase (2,3-diphosphoglycerate-dependent) (EC 5.4.2.11); phosphoglycerate mutase (2,3-diphosphoglycerate-independent) (EC 5.4.2.12). Genes: gpmI (AWR27_17135, A0A1P9WZU8)
  (2R)-2-phosphoglycerate = (2R)-3-phosphoglycerate [RHEA:15901]
Step 4 of 5: phosphopyruvate hydratase (EC 4.2.1.11). Genes: eno (AWR27_17120, A0A1P9WZS7)
  (2R)-2-phosphoglycerate = phosphoenolpyruvate + H2O [RHEA:10164]
Step 5 of 5: pyruvate kinase (EC 2.7.1.40). Genes: AWR27_15385 (A0A1P9WYX5)
  pyruvate + ATP = phosphoenolpyruvate + ADP + H(+) [RHEA:18157]
